Protein homeostasis > ubiquitin-proteasome system > 26S proteasome > 20S core particle > beta-type components > component beta type-5
Cucumis sativus L., MapMan bin assignment (PLAZA 5.0)

Identifier: 19.2.5.1.2.5
Parent bin: Protein homeostasis > ubiquitin-proteasome system > 26S proteasome > 20S core particle > beta-type components

Genes assigned to this bin (2):
- CsaV3_5G030400
- CsaV3_6G032330
